Reactions with no subsystem in Lelliottia amnigena (part 4 of 4)
Subsystem of Lelliottia_amnigena_S32_bc32_testmultiplegenomes (TheMEMOLab/SalmonMicrobialGenomeAtlas_SMGA), a genome-scale metabolic model of Lelliottia amnigena. It holds 377 reactions and 381 genes.

reaction | equation | compartment | EC | gene rule | PMID
R_rxn08294: diacylglycerol kinase n C12 0 | ATP + 1,2-Diacyl-sn-glycerol (didodecanoyl, n-C12:0) -> ADP + 1,2-didodecanoyl-sn-glycerol 3-phosphate | cytosol | 2.7.1.107 | Lelliottia_amnigena_S32_bc32__testmultiplegenomes.RAST.CDS.2265 | -
R_rxn08306: CDP diacylglycerol synthetase n C12 0 | CTP + 1,2-didodecanoyl-sn-glycerol 3-phosphate -> H+ + Diphosphate + CDP-1,2-didodecanoylglycerol | cytosol | 2.7.7.41 | Lelliottia_amnigena_S32_bc32__testmultiplegenomes.RAST.CDS.1661 | -
R_rxn08199: CDP Diacylglycerol pyrophostatase n C12 0 | H2O + CDP-1,2-didodecanoylglycerol -> H+ + CMP + 1,2-didodecanoyl-sn-glycerol 3-phosphate | cytosol | 3.6.1.26 | Lelliottia_amnigena_S32_bc32__testmultiplegenomes.RAST.CDS.2768 | -
R_rxn08295: diacylglycerol kinase n C14 0 | ATP + 1,2-Diacyl-sn-glycerol (ditetradecanoyl, n-C14:0) -> ADP + 1,2-ditetradecanoyl-sn-glycerol 3-phosphate | cytosol | 2.7.1.107 | Lelliottia_amnigena_S32_bc32__testmultiplegenomes.RAST.CDS.2265 | -
R_rxn08296: diacylglycerol kinase n C14 1 | ATP + 1,2-Diacyl-sn-glycerol (ditetradec-7-enoyl, n-C14:1) -> ADP + 1,2-ditetradec-7-enoyl-sn-glycerol 3-phosphate | cytosol | 2.7.1.107 | Lelliottia_amnigena_S32_bc32__testmultiplegenomes.RAST.CDS.2265 | -
R_rxn08308: CDP diacylglycerol synthetase n C14 1 | CTP + 1,2-ditetradec-7-enoyl-sn-glycerol 3-phosphate -> H+ + Diphosphate + CDP-1,2-ditetradec-7-enoylglycerol | cytosol | 2.7.7.41 | Lelliottia_amnigena_S32_bc32__testmultiplegenomes.RAST.CDS.1661 | -
R_rxn08201: CDP Diacylglycerol pyrophostatase n C14 1 | H2O + CDP-1,2-ditetradec-7-enoylglycerol -> H+ + CMP + 1,2-ditetradec-7-enoyl-sn-glycerol 3-phosphate | cytosol | 3.6.1.26 | Lelliottia_amnigena_S32_bc32__testmultiplegenomes.RAST.CDS.2768 | -
R_rxn08297: diacylglycerol kinase n C16 0 | ATP + 1,2-Diacyl-sn-glycerol (dihexadecanoyl, n-C16:0) -> ADP + 1,2-dihexadecanoyl-sn-glycerol 3-phosphate | cytosol | 2.7.1.107 | Lelliottia_amnigena_S32_bc32__testmultiplegenomes.RAST.CDS.2265 | -
R_rxn08309: CDP diacylglycerol synthetase n C16 0 | CTP + 1,2-dihexadecanoyl-sn-glycerol 3-phosphate -> H+ + Diphosphate + CDP-1,2-dihexadecanoylglycerol | cytosol | 2.7.7.41 | Lelliottia_amnigena_S32_bc32__testmultiplegenomes.RAST.CDS.1661 | -
R_rxn08202: CDP Diacylglycerol pyrophostatase n C16 0 | H2O + CDP-1,2-dihexadecanoylglycerol -> H+ + CMP + 1,2-dihexadecanoyl-sn-glycerol 3-phosphate | cytosol | 3.6.1.26 | Lelliottia_amnigena_S32_bc32__testmultiplegenomes.RAST.CDS.2768 | -
R_rxn08298: diacylglycerol kinase n C16 1 | ATP + 1,2-Diacyl-sn-glycerol (dihexadec-9-enoyl, n-C16:1) -> ADP + 1,2-dihexadec-9-enoyl-sn-glycerol 3-phosphate | cytosol | 2.7.1.107 | Lelliottia_amnigena_S32_bc32__testmultiplegenomes.RAST.CDS.2265 | -
R_rxn08310: CDP diacylglycerol synthetase n C16 1 | CTP + 1,2-dihexadec-9-enoyl-sn-glycerol 3-phosphate -> H+ + Diphosphate + CDP-1,2-dihexadec-9-enoylglycerol | cytosol | 2.7.7.41 | Lelliottia_amnigena_S32_bc32__testmultiplegenomes.RAST.CDS.1661 | -
R_rxn08203: CDP Diacylglycerol pyrophostatase n C16 1 | H2O + CDP-1,2-dihexadec-9-enoylglycerol -> H+ + CMP + 1,2-dihexadec-9-enoyl-sn-glycerol 3-phosphate | cytosol | 3.6.1.26 | Lelliottia_amnigena_S32_bc32__testmultiplegenomes.RAST.CDS.2768 | -
R_rxn08299: diacylglycerol kinase n C18 0 | ATP + 1,2-Diacyl-sn-glycerol (dioctadecanoyl, n-C18:0) -> ADP + 1,2-dioctadecanoyl-sn-glycerol 3-phosphate | cytosol | 2.7.1.107 | Lelliottia_amnigena_S32_bc32__testmultiplegenomes.RAST.CDS.2265 | -
R_rxn08311: CDP diacylglycerol synthetase n C18 0 | CTP + 1,2-dioctadecanoyl-sn-glycerol 3-phosphate -> H+ + Diphosphate + CDP-1,2-dioctadecanoylglycerol | cytosol | 2.7.7.41 | Lelliottia_amnigena_S32_bc32__testmultiplegenomes.RAST.CDS.1661 | -
R_rxn08204: CDP Diacylglycerol pyrophostatase n C18 0 | H2O + CDP-1,2-dioctadecanoylglycerol -> H+ + CMP + 1,2-dioctadecanoyl-sn-glycerol 3-phosphate | cytosol | 3.6.1.26 | Lelliottia_amnigena_S32_bc32__testmultiplegenomes.RAST.CDS.2768 | -
R_rxn08380: RXN0 382c | ATP + 1-deoxy-D-xylulose -> H+ + ADP + 1-deoxy-D-xylulose 5-phosphate | cytosol | 2.7.1.- | Lelliottia_amnigena_S32_bc32__testmultiplegenomes.RAST.CDS.2400 | -
R_rxn08442: fatty acid CoA thioesterase tetradecenoate | H2O + Tetradecenoyl-CoA;(2E)-Tetradecenoyl-CoA -> 2 H+ + Coenzyme A + Tetradecenoate (n-C14:1) | cytosol | - | Lelliottia_amnigena_S32_bc32__testmultiplegenomes.RAST.CDS.1462 | -
R_rxn08467: RXN 13418c | O2 + Reduced FMN + Isethionic acid -> H2O + H+ + FMN + Sulfite + Glycolaldehyde | cytosol | 1.14.14.5 | Lelliottia_amnigena_S32_bc32__testmultiplegenomes.RAST.CDS.853 | -
R_rxn08469: FMNH2 dependent monooxygenase ethanesulfonate | O2 + Reduced FMN + Ethanesulfonate -> H2O + H+ + FMN + Acetaldehyde + Sulfite | cytosol | - | Lelliottia_amnigena_S32_bc32__testmultiplegenomes.RAST.CDS.853 | -
R_rxn08470: FMNH2 dependent monooxygenase butanesulfonate | O2 + Reduced FMN + Butanesulfonate -> H2O + H+ + FMN + Sulfite + Butanal | cytosol | 1.14.14.5 | Lelliottia_amnigena_S32_bc32__testmultiplegenomes.RAST.CDS.853 | -
R_rxn08471: FMNH2 dependent monooxygenase sulfoacetate | O2 + Reduced FMN + Sulfoacetate -> H2O + H+ + FMN + Glyoxylate + Sulfite | cytosol | - | Lelliottia_amnigena_S32_bc32__testmultiplegenomes.RAST.CDS.853 | -
R_rxn23589: RXN 13329c | Ammonium + Glyoxylate -> H2O + imogly | cytosol | - | unknown gene | -
R_rxn08502: enterobactin FeIII binding spontaneous | Enterochelin + Iron (Fe3+) -> Fe-enterobactin | extracellular space | - | unknown gene | -
R_rxn08599: GDP mannose mannosyl hydrolase | H2O + GDP-D-mannose <-> GDP + D-Mannose | cytosol | - | Lelliottia_amnigena_S32_bc32__testmultiplegenomes.RAST.CDS.4725 | -
R_rxn08667: Gp4G hydrolase | H2O + gppppg <-> 2 GDP | cytosol | - | Lelliottia_amnigena_S32_bc32__testmultiplegenomes.RAST.CDS.1816 | -
R_rxn08708: LPS heptose kinase I LPS core synthesis | ATP + Heptosyl-heptosyl-kdo2-lipidA -> 4 H+ + ADP + Phospho-heptosyl-heptosyl-kdo2-lipidA | cytosol | - | unknown gene | -
R_rxn08712: heptosyltransferase III LPS core synthesis | ADP-L-glycero-D-manno-heptose + Phospho-heptosyl-heptosyl-kdo2-lipidA <-> ADP + Heptosyl-phospho-heptosyl-heptosyl-kdo2-lipidA | cytosol | - | Lelliottia_amnigena_S32_bc32__testmultiplegenomes.RAST.CDS.2453 | -
R_rxn08709: LPS heptose kinase II LPS core synthesis | ATP + Heptosyl-phospho-heptosyl-heptosyl-kdo2-lipidA -> H+ + ADP + Phospho-heptosyl-phospho-heptosyl-heptosyl-kdo2-lipidA | cytosol | - | unknown gene | -
R_rxn08954: 3 deoxy D manno octulosonic acid transferase III LPS core biosynthesis | CMP-3-deoxy-D-manno-octulosonate + Phospho-heptosyl-phospho-heptosyl-heptosyl-kdo2-lipidA -> H+ + CMP + Kdo-phospho-heptosyl-phospho-heptosyl-heptosyl-kdo2-lipidA | cytosol | - | unknown gene | -
R_rxn09225: rhamnosyltransferase I LPS core biosynthesis | 4 H+ + DTDP-L-rhamnose + Kdo-phospho-heptosyl-phospho-heptosyl-heptosyl-kdo2-lipidA -> DTDP + Inner core oligosaccharide lipid A (E coli) | cytosol | - | unknown gene | -
R_rxn08618: glucosyltransferase I LPS core synthesis | UDPglucose + Inner core oligosaccharide lipid A (E coli) -> 4 H+ + UDP + Glucosyl-inner core oligosaccharide lipid A | cytosol | - | unknown gene | -
R_rxn08583: galactosyltransferase I LPS core synthesis | UDPglucose + Glucosyl-inner core oligosaccharide lipid A -> UDP + Galactosyl-glucosyl-inner core oligosaccharide lipid A | cytosol | - | unknown gene | -
R_rxn08619: glucosyltransferase II LPS core synthesis | UDPglucose + Galactosyl-glucosyl-inner core oligosaccharide lipid A -> UDP + Glucosyl-galactosyl-glucosyl-inner core oligosaccharide lipid A | cytosol | - | unknown gene | -
R_rxn08620: glucosyltransferase III LPS core synthesis | UDPglucose + Glucosyl-galactosyl-glucosyl-inner core oligosaccharide lipid A -> UDP + Glucosyl-glucosyl-galactosyl-glucosyl-inner core oligosaccharide lipid A | cytosol | - | unknown gene | -
R_rxn08713: heptosyltransferase IV LPS core synthesis | ADP-L-glycero-D-manno-heptose + Glucosyl-glucosyl-galactosyl-glucosyl-inner core oligosaccharide lipid A -> ADP + Core oligosaccharide lipid A | cytosol | - | unknown gene | -
R_rxn08792: lactate oxidation | L-Lactate + Ubiquinone-8 -> Pyruvate + Ubiquinol-8 | cytosol | 1.1.2.3 | Lelliottia_amnigena_S32_bc32__testmultiplegenomes.RAST.CDS.5751 or Lelliottia_amnigena_S32_bc32__testmultiplegenomes.RAST.CDS.2434 | -
R_rxn08819: Lysophospholipase L2 2 acylglycerophosphotidate n C14 1 | H2O + 2-tetradec-7-enoyl-sn-glycerol 3-phosphate -> 2 H+ + Glycerol 3-phosphate + Tetradecenoate (n-C14:1) | cytosol | 3.1.1.5 | Lelliottia_amnigena_S32_bc32__testmultiplegenomes.RAST.CDS.2875 or Lelliottia_amnigena_S32_bc32__testmultiplegenomes.RAST.CDS.2874 | -
R_rxn08840: Lysophospholipase L2 2 acylglycerophosphoethanolamine n C14 1 | H2O + 2-Acyl-sn-glycero-3-phosphoethanolamine (n-C14:1) -> H+ + Sn-Glycero-3-phosphoethanolamine + Tetradecenoate (n-C14:1) | cytosol | 3.1.1.5 | Lelliottia_amnigena_S32_bc32__testmultiplegenomes.RAST.CDS.2874 or Lelliottia_amnigena_S32_bc32__testmultiplegenomes.RAST.CDS.2875 | -
R_rxn08847: Lysophospholipase L2 2 acylglycerophosphoglycerol n C14 1 | H2O + 2-Acyl-sn-glycero-3-phosphoglycerol (n-C14:1) -> H+ + Tetradecenoate (n-C14:1) + Glycerophosphoglycerol | cytosol | 3.1.1.5 | Lelliottia_amnigena_S32_bc32__testmultiplegenomes.RAST.CDS.2874 or Lelliottia_amnigena_S32_bc32__testmultiplegenomes.RAST.CDS.2875 | -
R_rxn08898: murein D D endopeptidase murein4px4px4p periplasm | H2O + Three disacharide linked murein units (tetrapeptide crosslinked tetrapeptide (A2pm->D-ala) & tetrapeptide corsslinked tetrapeptide (A2pm->D-ala)) (middle of chain) <-> Three disacharide linked murein units (tetrapeptide crosslinked tetrapeptide (A2pm->D-ala), one uncrosslinked tetrapaptide) (middle of chain) | cytosol | - | Lelliottia_amnigena_S32_bc32__testmultiplegenomes.RAST.CDS.3373 or Lelliottia_amnigena_S32_bc32__testmultiplegenomes.RAST.CDS.4771 or Lelliottia_amnigena_S32_bc32__testmultiplegenomes.RAST.CDS.1187 or Lelliottia_amnigena_S32_bc32__testmultiplegenomes.RAST.CDS.987 or Lelliottia_amnigena_S32_bc32__testmultiplegenomes.RAST.CDS.3372 or Lelliottia_amnigena_S32_bc32__testmultiplegenomes.RAST.CDS.4772 | -
R_rxn09012: RXN0 5074c | H2O + XTP -> H+ + Phosphate + XDP | cytosol | 3.6.1.-, 3.6.1.15 | Lelliottia_amnigena_S32_bc32__testmultiplegenomes.RAST.CDS.1864 | -
R_rxn09014: RXN0 5107c | H2O + DTTP -> 2 H+ + Diphosphate + DTMP | cytosol | 3.6.1.- | Lelliottia_amnigena_S32_bc32__testmultiplegenomes.RAST.CDS.3909 or Lelliottia_amnigena_S32_bc32__testmultiplegenomes.RAST.CDS.3908 or Lelliottia_amnigena_S32_bc32__testmultiplegenomes.RAST.CDS.3910 | -
R_rxn09176: polyphosphate kinase | ATP + Phosphate <-> ADP + Diphosphate | cytosol | 2.7.4.1 | Lelliottia_amnigena_S32_bc32__testmultiplegenomes.RAST.CDS.4308 | -
R_rxn09240: Sulfate adenyltransferase | ATP + H2O + GTP + Sulfate -> H+ + Phosphate + Diphosphate + GDP + Adenosine 5'-phosphosulfate | cytosol | - | Lelliottia_amnigena_S32_bc32__testmultiplegenomes.RAST.CDS.3930 and Lelliottia_amnigena_S32_bc32__testmultiplegenomes.RAST.CDS.3931 | -
R_rxn09265: Spermidine acetyltransferase N8 | Acetyl-CoA + Spermidine -> H+ + Coenzyme A + N8-Acetylspermidine | cytosol | 2.3.1.57 | Lelliottia_amnigena_S32_bc32__testmultiplegenomes.RAST.CDS.59 or Lelliottia_amnigena_S32_bc32__testmultiplegenomes.RAST.CDS.60 | -
R_rxn09992: 6 phospho beta glucosidase | H2O + salc6p -> D-Glucose 6-phosphate + 2 Hydroxymethyl phenol | cytosol | - | Lelliottia_amnigena_S32_bc32__testmultiplegenomes.RAST.CDS.2561 or Lelliottia_amnigena_S32_bc32__testmultiplegenomes.RAST.CDS.2560 or Lelliottia_amnigena_S32_bc32__testmultiplegenomes.RAST.CDS.3764 or Lelliottia_amnigena_S32_bc32__testmultiplegenomes.RAST.CDS.4608 or Lelliottia_amnigena_S32_bc32__testmultiplegenomes.RAST.CDS.3977 or Lelliottia_amnigena_S32_bc32__testmultiplegenomes.RAST.CDS.2882 or Lelliottia_amnigena_S32_bc32__testmultiplegenomes.RAST.CDS.1012 or Lelliottia_amnigena_S32_bc32__testmultiplegenomes.RAST.CDS.4607 or Lelliottia_amnigena_S32_bc32__testmultiplegenomes.RAST.CDS.4311 or Lelliottia_amnigena_S32_bc32__testmultiplegenomes.RAST.CDS.2883 or Lelliottia_amnigena_S32_bc32__testmultiplegenomes.RAST.CDS.3763 | -
R_rxn10060: NAD kinase dTTP | Nicotinamide adenine dinucleotide + DTTP -> H+ + Nicotinamide adenine dinucleotide phosphate + DTDP | cytosol | 2.7.1.23 | Lelliottia_amnigena_S32_bc32__testmultiplegenomes.RAST.CDS.4158 | -
R_rxn10126: succinate dehyrdogenase | Flavin adenine dinucleotide reduced + Ubiquinone-8 -> H+ + Flavin adenine dinucleotide oxidized + Ubiquinol-8 | cytosol | - | Lelliottia_amnigena_S32_bc32__testmultiplegenomes.RAST.CDS.1118 or (Lelliottia_amnigena_S32_bc32__testmultiplegenomes.RAST.CDS.1116 or Lelliottia_amnigena_S32_bc32__testmultiplegenomes.RAST.CDS.1117) | -
R_rxn10253: isoheptadecanoyl Diacylglycerol kinase | ATP + 12dihdglyc <-> ADP + pai17 | cytosol | 2.7.1.107 | Lelliottia_amnigena_S32_bc32__testmultiplegenomes.RAST.CDS.2265 | -
R_rxn10220: isoheptadecanoyl phosphatidate cytidylyltransferase | CTP + pai17 -> H+ + Diphosphate + cdpdihpdecg | cytosol | 2.7.7.41 | Lelliottia_amnigena_S32_bc32__testmultiplegenomes.RAST.CDS.1661 | -
R_rxn10254: anteisoheptadecanoyl Diacylglycerol kinase | ATP + 12daihdglyc <-> ADP + paai17 | cytosol | 2.7.1.107 | Lelliottia_amnigena_S32_bc32__testmultiplegenomes.RAST.CDS.2265 | -
R_rxn10221: anteisoheptadecanoyl phosphatidate cytidylyltransferase | CTP + paai17 -> H+ + Diphosphate + cdpdaihpdecg | cytosol | 2.7.7.41 | Lelliottia_amnigena_S32_bc32__testmultiplegenomes.RAST.CDS.1661 | -
R_rxn10255: isotetradecanoyl Diacylglycerol kinase | ATP + 12ditdglyc <-> ADP + pai14 | cytosol | 2.7.1.107 | Lelliottia_amnigena_S32_bc32__testmultiplegenomes.RAST.CDS.2265 | -
R_rxn10222: isotetradecanoyl phosphatidate cytidylyltransferase | CTP + pai14 -> H+ + Diphosphate + cdpditdecg | cytosol | 2.7.7.41 | Lelliottia_amnigena_S32_bc32__testmultiplegenomes.RAST.CDS.1661 | -
R_rxn10256: isopentadecanoyl Diacylglycerol kinase | ATP + 12dipdglyc <-> ADP + pai15 | cytosol | 2.7.1.107 | Lelliottia_amnigena_S32_bc32__testmultiplegenomes.RAST.CDS.2265 | -
R_rxn10223: isopentadecanoyl phosphatidate cytidylyltransferase | CTP + pai15 -> H+ + Diphosphate + cdpdipdecg | cytosol | 2.7.7.41 | Lelliottia_amnigena_S32_bc32__testmultiplegenomes.RAST.CDS.1661 | -
R_rxn10257: anteisopentadecanoyl Diacylglycerol kinase | ATP + 12daipdglyc <-> ADP + paai15 | cytosol | 2.7.1.107 | Lelliottia_amnigena_S32_bc32__testmultiplegenomes.RAST.CDS.2265 | -
R_rxn10224: anteisopentadecanoyl phosphatidate cytidylyltransferase | CTP + paai15 -> H+ + Diphosphate + cdpdaipdecg | cytosol | 2.7.7.41 | Lelliottia_amnigena_S32_bc32__testmultiplegenomes.RAST.CDS.1661 | -
R_rxn10258: isohexadecanoyl Diacylglycerol kinase | ATP + 12dixdglyc -> ADP + pai16 | cytosol | 2.7.1.107 | Lelliottia_amnigena_S32_bc32__testmultiplegenomes.RAST.CDS.2265 | -
R_rxn10225: isohexadecanoyl phosphatidate cytidylyltransferase | CTP + pai16 -> H+ + Diphosphate + cdpdihdecg | cytosol | 2.7.7.41 | Lelliottia_amnigena_S32_bc32__testmultiplegenomes.RAST.CDS.1661 | -
R_rxn10307: palmitoyl lipoteichoic acid synthesis n24 linked N acetylglucosamine substituted | 24 UDP-N-acetyl-D-glucosamine + palmtca1 <-> 24 UDP + palmtcaacgam | cytosol | 2.7.8.- | Lelliottia_amnigena_S32_bc32__testmultiplegenomes.RAST.CDS.2834 | -
R_rxn10308: myristoyl lipoteichoic acid synthesis n24 linked N acetylglucosamine substituted | 24 UDP-N-acetyl-D-glucosamine + myrstca1 <-> 24 UDP + myrstcaacgam | cytosol | 2.7.8.- | Lelliottia_amnigena_S32_bc32__testmultiplegenomes.RAST.CDS.2834 | -
R_rxn10309: stearoyl lipoteichoic acid synthesis n24 linked N acetylglucosamine substituted | 24 UDP-N-acetyl-D-glucosamine + sttca1 <-> 24 UDP + sttcaacgam | cytosol | 2.7.8.- | Lelliottia_amnigena_S32_bc32__testmultiplegenomes.RAST.CDS.2834 | -
R_rxn10312: isotetradecanoyl lipoteichoic acid synthesis n24 linked N acetylglucosamine substituted | 24 UDP-N-acetyl-D-glucosamine + i14tca1 <-> 24 UDP + i14tcaacgam | cytosol | 2.7.8.- | Lelliottia_amnigena_S32_bc32__testmultiplegenomes.RAST.CDS.2834 | -
R_rxn10313: isopentadecanoyl lipoteichoic acid synthesis n24 linked N acetylglucosamine substituted | 24 UDP-N-acetyl-D-glucosamine + i15tca1 <-> 24 UDP + i15tcaacgam | cytosol | 2.7.8.- | Lelliottia_amnigena_S32_bc32__testmultiplegenomes.RAST.CDS.2834 | -
R_rxn10314: anteisopentadecanoyl lipoteichoic acid synthesis n24 linked N acetylglucosamine substituted | 24 UDP-N-acetyl-D-glucosamine + ai15tca1 <-> 24 UDP + ai15tcaacgam | cytosol | 2.7.8.- | Lelliottia_amnigena_S32_bc32__testmultiplegenomes.RAST.CDS.2834 | -
R_rxn10315: isohexadecanoyl lipoteichoic acid synthesis n24 linked N acetylglucosamine substituted | 24 UDP-N-acetyl-D-glucosamine + i16tca1 <-> 24 UDP + i16tcaacgam | cytosol | 2.7.8.- | Lelliottia_amnigena_S32_bc32__testmultiplegenomes.RAST.CDS.2834 | -
R_rxn11663: 4 phosphonooxythreonine NAD oxidoreductase | Nicotinamide adenine dinucleotide + O-Phospho-4-hydroxy-L-threonine -> CO2 + Nicotinamide adenine dinucleotide - reduced + 3a2opp | cytosol | 1.1.1.262 | Lelliottia_amnigena_S32_bc32__testmultiplegenomes.RAST.CDS.1813 | -
R_rxn11944: Methyltransferase | S-Adenosyl-L-methionine + thglu -> H+ + S-Adenosyl-L-homocysteine + 5mthglu | cytosol | 2.1.1.- | Lelliottia_amnigena_S32_bc32__testmultiplegenomes.RAST.CDS.5535 or Lelliottia_amnigena_S32_bc32__testmultiplegenomes.RAST.CDS.5536 or Lelliottia_amnigena_S32_bc32__testmultiplegenomes.RAST.CDS.2878 or Lelliottia_amnigena_S32_bc32__testmultiplegenomes.RAST.CDS.2880 or Lelliottia_amnigena_S32_bc32__testmultiplegenomes.RAST.CDS.2879 | -
R_rxn12206: malonate carboxy lyase biotin independentbiotin dependent | H+ + Malonate; propanedioate -> CO2 + Acetate | cytosol | 4.1.1.88, 4.1.1.89 | Lelliottia_amnigena_S32_bc32__testmultiplegenomes.RAST.CDS.3170 or Lelliottia_amnigena_S32_bc32__testmultiplegenomes.RAST.CDS.3167 or Lelliottia_amnigena_S32_bc32__testmultiplegenomes.RAST.CDS.3169 or (Lelliottia_amnigena_S32_bc32__testmultiplegenomes.RAST.CDS.3171 or Lelliottia_amnigena_S32_bc32__testmultiplegenomes.RAST.CDS.3172) | -
R_rxn12638: methionyl aminopeptidase | H2O + Glycylproline -> Glycine + L-Proline | cytosol | - | (Lelliottia_amnigena_S32_bc32__testmultiplegenomes.RAST.CDS.1670 or Lelliottia_amnigena_S32_bc32__testmultiplegenomes.RAST.CDS.795) or Lelliottia_amnigena_S32_bc32__testmultiplegenomes.RAST.CDS.996 or Lelliottia_amnigena_S32_bc32__testmultiplegenomes.RAST.CDS.857 or (Lelliottia_amnigena_S32_bc32__testmultiplegenomes.RAST.CDS.3334 or Lelliottia_amnigena_S32_bc32__testmultiplegenomes.RAST.CDS.4315 or Lelliottia_amnigena_S32_bc32__testmultiplegenomes.RAST.CDS.3333) or Lelliottia_amnigena_S32_bc32__testmultiplegenomes.RAST.CDS.996 or Lelliottia_amnigena_S32_bc32__testmultiplegenomes.RAST.CDS.4269 | -
R_rxn13741: proline oxidase | L-Proline + Ubiquinone-8 -> H+ + 1-Pyrroline-5-carboxylate + Ubiquinol-8 | cytosol | 1.5.1.2 | Lelliottia_amnigena_S32_bc32__testmultiplegenomes.RAST.CDS.745 or Lelliottia_amnigena_S32_bc32__testmultiplegenomes.RAST.CDS.742 or Lelliottia_amnigena_S32_bc32__testmultiplegenomes.RAST.CDS.744 or Lelliottia_amnigena_S32_bc32__testmultiplegenomes.RAST.CDS.743 | -
R_rxn12643: RXN0 6979c | H2O + L alaninylleucine -> L-Alanine + L-Leucine | cytosol | 3.4.13.18 | (Lelliottia_amnigena_S32_bc32__testmultiplegenomes.RAST.CDS.1670 or Lelliottia_amnigena_S32_bc32__testmultiplegenomes.RAST.CDS.795) or Lelliottia_amnigena_S32_bc32__testmultiplegenomes.RAST.CDS.996 or Lelliottia_amnigena_S32_bc32__testmultiplegenomes.RAST.CDS.857 or (Lelliottia_amnigena_S32_bc32__testmultiplegenomes.RAST.CDS.3333 or Lelliottia_amnigena_S32_bc32__testmultiplegenomes.RAST.CDS.4315 or Lelliottia_amnigena_S32_bc32__testmultiplegenomes.RAST.CDS.3334) or Lelliottia_amnigena_S32_bc32__testmultiplegenomes.RAST.CDS.996 or Lelliottia_amnigena_S32_bc32__testmultiplegenomes.RAST.CDS.4269 | -
R_rxn13782: Protein biosynthesis | -> proteinsynth | cytosol | - | (Lelliottia_amnigena_S32_bc32__testmultiplegenomes.RAST.CDS.1176 and Lelliottia_amnigena_S32_bc32__testmultiplegenomes.RAST.CDS.3225 and Lelliottia_amnigena_S32_bc32__testmultiplegenomes.RAST.CDS.2349 and Lelliottia_amnigena_S32_bc32__testmultiplegenomes.RAST.CDS.3220 and Lelliottia_amnigena_S32_bc32__testmultiplegenomes.RAST.CDS.3314 and Lelliottia_amnigena_S32_bc32__testmultiplegenomes.RAST.CDS.1380 and Lelliottia_amnigena_S32_bc32__testmultiplegenomes.RAST.CDS.3365 and Lelliottia_amnigena_S32_bc32__testmultiplegenomes.RAST.CDS.3516 and Lelliottia_amnigena_S32_bc32__testmultiplegenomes.RAST.CDS.3223 and (Lelliottia_amnigena_S32_bc32__testmultiplegenomes.RAST.CDS.1948 or Lelliottia_amnigena_S32_bc32__testmultiplegenomes.RAST.CDS.3146 or Lelliottia_amnigena_S32_bc32__testmultiplegenomes.RAST.CDS.3145) and Lelliottia_amnigena_S32_bc32__testmultiplegenomes.RAST.CDS.859 and Lelliottia_amnigena_S32_bc32__testmultiplegenomes.RAST.CDS.3206 and Lelliottia_amnigena_S32_bc32__testmultiplegenomes.RAST.CDS.3222 and Lelliottia_amnigena_S32_bc32__testmultiplegenomes.RAST.CDS.2348 and Lelliottia_amnigena_S32_bc32__testmultiplegenomes.RAST.CDS.5064 and Lelliottia_amnigena_S32_bc32__testmultiplegenomes.RAST.CDS.3207 and Lelliottia_amnigena_S32_bc32__testmultiplegenomes.RAST.CDS.2101 and Lelliottia_amnigena_S32_bc32__testmultiplegenomes.RAST.CDS.3366 and Lelliottia_amnigena_S32_bc32__testmultiplegenomes.RAST.CDS.3205 and (Lelliottia_amnigena_S32_bc32__testmultiplegenomes.RAST.CDS.316 or Lelliottia_amnigena_S32_bc32__testmultiplegenomes.RAST.CDS.317) and (Lelliottia_amnigena_S32_bc32__testmultiplegenomes.RAST.CDS.477 or Lelliottia_amnigena_S32_bc32__testmultiplegenomes.RAST.CDS.476) and Lelliottia_amnigena_S32_bc32__testmultiplegenomes.RAST.CDS.481 and Lelliottia_amnigena_S32_bc32__testmultiplegenomes.RAST.CDS.3224 and Lelliottia_amnigena_S32_bc32__testmultiplegenomes.RAST.CDS.1669 and (Lelliottia_amnigena_S32_bc32__testmultiplegenomes.RAST.CDS.3210 or Lelliottia_amnigena_S32_bc32__testmultiplegenomes.RAST.CDS.3209) and (Lelliottia_amnigena_S32_bc32__testmultiplegenomes.RAST.CDS.3997 or Lelliottia_amnigena_S32_bc32__testmultiplegenomes.RAST.CDS.3996) and Lelliottia_amnigena_S32_bc32__testmultiplegenomes.RAST.CDS.3216 and Lelliottia_amnigena_S32_bc32__testmultiplegenomes.RAST.CDS.4169 and Lelliottia_amnigena_S32_bc32__testmultiplegenomes.RAST.CDS.4291 and (Lelliottia_amnigena_S32_bc32__testmultiplegenomes.RAST.CDS.3781 or Lelliottia_amnigena_S32_bc32__testmultiplegenomes.RAST.CDS.3782 or Lelliottia_amnigena_S32_bc32__testmultiplegenomes.RAST.CDS.3783) and (Lelliottia_amnigena_S32_bc32__testmultiplegenomes.RAST.CDS.3193 or Lelliottia_amnigena_S32_bc32__testmultiplegenomes.RAST.CDS.3192) and Lelliottia_amnigena_S32_bc32__testmultiplegenomes.RAST.CDS.3229 and Lelliottia_amnigena_S32_bc32__testmultiplegenomes.RAST.CDS.3331 and Lelliottia_amnigena_S32_bc32__testmultiplegenomes.RAST.CDS.2394 and Lelliottia_amnigena_S32_bc32__testmultiplegenomes.RAST.CDS.2395 and Lelliottia_amnigena_S32_bc32__testmultiplegenomes.RAST.CDS.3228 and Lelliottia_amnigena_S32_bc32__testmultiplegenomes.RAST.CDS.3213 and Lelliottia_amnigena_S32_bc32__testmultiplegenomes.RAST.CDS.3211 and Lelliottia_amnigena_S32_bc32__testmultiplegenomes.RAST.CDS.2104 and Lelliottia_amnigena_S32_bc32__testmultiplegenomes.RAST.CDS.3233 and Lelliottia_amnigena_S32_bc32__testmultiplegenomes.RAST.CDS.3313 and Lelliottia_amnigena_S32_bc32__testmultiplegenomes.RAST.CDS.3212 and Lelliottia_amnigena_S32_bc32__testmultiplegenomes.RAST.CDS.1836 and Lelliottia_amnigena_S32_bc32__testmultiplegenomes.RAST.CDS.3208 and Lelliottia_amnigena_S32_bc32__testmultiplegenomes.RAST.CDS.3203 and (Lelliottia_amnigena_S32_bc32__testmultiplegenomes.RAST.CDS.3218 or Lelliottia_amnigena_S32_bc32__testmultiplegenomes.RAST.CDS.3217) and Lelliottia_amnigena_S32_bc32__testmultiplegenomes.RAST.CDS.3219 and Lelliottia_amnigena_S32_bc32__testmultiplegenomes.RAST.CDS.3390 and Lelliottia_amnigena_S32_bc32__testmultiplegenomes.RAST.CDS.475 and Lelliottia_amnigena_S32_bc32__testmultiplegenomes.RAST.CDS.479 and Lelliottia_amnigena_S32_bc32__testmultiplegenomes.RAST.CDS.478 and Lelliottia_amnigena_S32_bc32__testmultiplegenomes.RAST.CDS.2612 and Lelliottia_amnigena_S32_bc32__testmultiplegenomes.RAST.CDS.2466 and Lelliottia_amnigena_S32_bc32__testmultiplegenomes.RAST.CDS.3204 and Lelliottia_amnigena_S32_bc32__testmultiplegenomes.RAST.CDS.2465 and Lelliottia_amnigena_S32_bc32__testmultiplegenomes.RAST.CDS.3239 and Lelliottia_amnigena_S32_bc32__testmultiplegenomes.RAST.CDS.4378 and (Lelliottia_amnigena_S32_bc32__testmultiplegenomes.RAST.CDS.3227 or Lelliottia_amnigena_S32_bc32__testmultiplegenomes.RAST.CDS.1440) and Lelliottia_amnigena_S32_bc32__testmultiplegenomes.RAST.CDS.5074 and Lelliottia_amnigena_S32_bc32__testmultiplegenomes.RAST.CDS.3194 and (Lelliottia_amnigena_S32_bc32__testmultiplegenomes.RAST.CDS.2785 or Lelliottia_amnigena_S32_bc32__testmultiplegenomes.RAST.CDS.1441) and Lelliottia_amnigena_S32_bc32__testmultiplegenomes.RAST.CDS.4165 and Lelliottia_amnigena_S32_bc32__testmultiplegenomes.RAST.CDS.660 and (Lelliottia_amnigena_S32_bc32__testmultiplegenomes.RAST.CDS.4636 or Lelliottia_amnigena_S32_bc32__testmultiplegenomes.RAST.CDS.4634 or Lelliottia_amnigena_S32_bc32__testmultiplegenomes.RAST.CDS.4635) and Lelliottia_amnigena_S32_bc32__testmultiplegenomes.RAST.CDS.3221 and Lelliottia_amnigena_S32_bc32__testmultiplegenomes.RAST.CDS.1834 and Lelliottia_amnigena_S32_bc32__testmultiplegenomes.RAST.CDS.905 and Lelliottia_amnigena_S32_bc32__testmultiplegenomes.RAST.CDS.3230 and Lelliottia_amnigena_S32_bc32__testmultiplegenomes.RAST.CDS.3214 and Lelliottia_amnigena_S32_bc32__testmultiplegenomes.RAST.CDS.2102 and Lelliottia_amnigena_S32_bc32__testmultiplegenomes.RAST.CDS.3215) or (Lelliottia_amnigena_S32_bc32__testmultiplegenomes.RAST.CDS.1645 or Lelliottia_amnigena_S32_bc32__testmultiplegenomes.RAST.CDS.1644) or Lelliottia_amnigena_S32_bc32__testmultiplegenomes.RAST.CDS.4543 or Lelliottia_amnigena_S32_bc32__testmultiplegenomes.RAST.CDS.2350 or Lelliottia_amnigena_S32_bc32__testmultiplegenomes.RAST.CDS.2347 | -
R_rxn13783: DNA replication | -> dnarep | cytosol | - | (Lelliottia_amnigena_S32_bc32__testmultiplegenomes.RAST.CDS.1620 or Lelliottia_amnigena_S32_bc32__testmultiplegenomes.RAST.CDS.1619) or (Lelliottia_amnigena_S32_bc32__testmultiplegenomes.RAST.CDS.2608 and Lelliottia_amnigena_S32_bc32__testmultiplegenomes.RAST.CDS.2610 and (Lelliottia_amnigena_S32_bc32__testmultiplegenomes.RAST.CDS.1424 or Lelliottia_amnigena_S32_bc32__testmultiplegenomes.RAST.CDS.1423) and Lelliottia_amnigena_S32_bc32__testmultiplegenomes.RAST.CDS.2241 and Lelliottia_amnigena_S32_bc32__testmultiplegenomes.RAST.CDS.2784 and Lelliottia_amnigena_S32_bc32__testmultiplegenomes.RAST.CDS.649 and (Lelliottia_amnigena_S32_bc32__testmultiplegenomes.RAST.CDS.1179 or Lelliottia_amnigena_S32_bc32__testmultiplegenomes.RAST.CDS.1178) and (Lelliottia_amnigena_S32_bc32__testmultiplegenomes.RAST.CDS.5363 or Lelliottia_amnigena_S32_bc32__testmultiplegenomes.RAST.CDS.5362 or Lelliottia_amnigena_S32_bc32__testmultiplegenomes.RAST.CDS.5364 or Lelliottia_amnigena_S32_bc32__testmultiplegenomes.RAST.CDS.5361) and Lelliottia_amnigena_S32_bc32__testmultiplegenomes.RAST.CDS.4520 and Lelliottia_amnigena_S32_bc32__testmultiplegenomes.RAST.CDS.1650 and Lelliottia_amnigena_S32_bc32__testmultiplegenomes.RAST.CDS.2611) or (Lelliottia_amnigena_S32_bc32__testmultiplegenomes.RAST.CDS.5099 or Lelliottia_amnigena_S32_bc32__testmultiplegenomes.RAST.CDS.4833) or (Lelliottia_amnigena_S32_bc32__testmultiplegenomes.RAST.CDS.1804 or Lelliottia_amnigena_S32_bc32__testmultiplegenomes.RAST.CDS.1805) or Lelliottia_amnigena_S32_bc32__testmultiplegenomes.RAST.CDS.1898 or Lelliottia_amnigena_S32_bc32__testmultiplegenomes.RAST.CDS.3332 or Lelliottia_amnigena_S32_bc32__testmultiplegenomes.RAST.CDS.3515 | -
R_rxn13784: RNA transcription | -> rnatrans | cytosol | - | Lelliottia_amnigena_S32_bc32__testmultiplegenomes.RAST.CDS.2613 and Lelliottia_amnigena_S32_bc32__testmultiplegenomes.RAST.CDS.4428 and Lelliottia_amnigena_S32_bc32__testmultiplegenomes.RAST.CDS.3514 and (Lelliottia_amnigena_S32_bc32__testmultiplegenomes.RAST.CDS.2346 or Lelliottia_amnigena_S32_bc32__testmultiplegenomes.RAST.CDS.2345 or Lelliottia_amnigena_S32_bc32__testmultiplegenomes.RAST.CDS.2343 or Lelliottia_amnigena_S32_bc32__testmultiplegenomes.RAST.CDS.2344 or Lelliottia_amnigena_S32_bc32__testmultiplegenomes.RAST.CDS.2342) and Lelliottia_amnigena_S32_bc32__testmultiplegenomes.RAST.CDS.3384 and (Lelliottia_amnigena_S32_bc32__testmultiplegenomes.RAST.CDS.2342 or Lelliottia_amnigena_S32_bc32__testmultiplegenomes.RAST.CDS.2345 or Lelliottia_amnigena_S32_bc32__testmultiplegenomes.RAST.CDS.2346 or Lelliottia_amnigena_S32_bc32__testmultiplegenomes.RAST.CDS.2343 or Lelliottia_amnigena_S32_bc32__testmultiplegenomes.RAST.CDS.2344) and (Lelliottia_amnigena_S32_bc32__testmultiplegenomes.RAST.CDS.3232 or Lelliottia_amnigena_S32_bc32__testmultiplegenomes.RAST.CDS.3231) and Lelliottia_amnigena_S32_bc32__testmultiplegenomes.RAST.CDS.4224 | -
R_rxn13827: enterochelin synthase | 3 L-seryl-AMP + 3 (2,3-Dihydroxybenzoyl)adenylate <-> 9 H+ + 6 AMP + Enterochelin | cytosol | - | Lelliottia_amnigena_S32_bc32__testmultiplegenomes.RAST.CDS.1262 | -
R_rxn16615: 4 amino 4 deoxy alpha L arabinopyranosyl ditrans octacis undecaprenyl phosphate lipid IVA 4 amino 4 deoxy beta L arabinopyranosyltransferase | 2,3,2'3'-Tetrakis(beta-hydroxymyristoyl)-D-glucosaminyl-1,6-beta-D-glucosamine 1,4'-bisphosphate + Undecaprenyl phosphate alpha-L-Ara4N <-> (2Z,6Z,10Z,14Z,18Z,22Z,26Z,30Z,34E,38E)-3,7,11,15,19,23,27,31,35,39,43-undecamethyltetratetraconta-2,6,10,14,18,22,26,30,34,38,42-undecaen-1-yl phosphate + Lipid IIA | cytosol | 2.4.2.43 | Lelliottia_amnigena_S32_bc32__testmultiplegenomes.RAST.CDS.5595 | -
R_rxn03976: reduced riboflavin NADP plus oxidoreductase | Nicotinamide adenine dinucleotide phosphate + Reduced riboflavin <-> 2 H+ + Riboflavin + Nicotinamide adenine dinucleotide phosphate - reduced | cytosol | 1.5.1.30, 1.5.1.41 | Lelliottia_amnigena_S32_bc32__testmultiplegenomes.RAST.CDS.2903 or Lelliottia_amnigena_S32_bc32__testmultiplegenomes.RAST.CDS.2904 | -
R_rxn08521: reduced riboflavin NAD plus oxidoreductase | 2 H+ + Riboflavin + Nicotinamide adenine dinucleotide - reduced <-> Nicotinamide adenine dinucleotide + Reduced riboflavin | cytosol | 1.5.1.30, 1.5.1.41 | Lelliottia_amnigena_S32_bc32__testmultiplegenomes.RAST.CDS.2904 or Lelliottia_amnigena_S32_bc32__testmultiplegenomes.RAST.CDS.2903 | -
R_rxn05759: hydrogen ferredoxin oxidoreductase | 2 H+ + 2 Reduced ferredoxin <-> Hydrogen + 2 Oxidized ferredoxin | cytosol | 1.12.7.2, 1.12.99.- | (Lelliottia_amnigena_S32_bc32__testmultiplegenomes.RAST.CDS.1385 or Lelliottia_amnigena_S32_bc32__testmultiplegenomes.RAST.CDS.1386) or (Lelliottia_amnigena_S32_bc32__testmultiplegenomes.RAST.CDS.1825 or Lelliottia_amnigena_S32_bc32__testmultiplegenomes.RAST.CDS.1824) or Lelliottia_amnigena_S32_bc32__testmultiplegenomes.RAST.CDS.1826 or Lelliottia_amnigena_S32_bc32__testmultiplegenomes.RAST.CDS.956 or Lelliottia_amnigena_S32_bc32__testmultiplegenomes.RAST.CDS.959 | -
R_rxn14159: Ferredoxin NADP plus oxidoreductase | Nicotinamide adenine dinucleotide phosphate - reduced + 2 Oxidized ferredoxin -> H+ + Nicotinamide adenine dinucleotide phosphate + 2 Reduced ferredoxin | cytosol | 1.18.1.2 | Lelliottia_amnigena_S32_bc32__testmultiplegenomes.RAST.CDS.2773 | -
R_rxn05937: Ferredoxin NADP plus oxidoreductase | H+ + Nicotinamide adenine dinucleotide phosphate + Reduced ferredoxin -> Nicotinamide adenine dinucleotide phosphate - reduced + Oxidized ferredoxin | cytosol | 1.18.1.2 | Lelliottia_amnigena_S32_bc32__testmultiplegenomes.RAST.CDS.2773 | -
R_rxn05938: pyruvate ferredoxin oxidoreductase | H+ + CO2 + Acetyl-CoA + Reduced ferredoxin -> Pyruvate + Coenzyme A + Oxidized ferredoxin | cytosol | 1.2.7.1 | Lelliottia_amnigena_S32_bc32__testmultiplegenomes.RAST.CDS.5495 or Lelliottia_amnigena_S32_bc32__testmultiplegenomes.RAST.CDS.5497 or Lelliottia_amnigena_S32_bc32__testmultiplegenomes.RAST.CDS.5501 or Lelliottia_amnigena_S32_bc32__testmultiplegenomes.RAST.CDS.5499 or Lelliottia_amnigena_S32_bc32__testmultiplegenomes.RAST.CDS.5500 or Lelliottia_amnigena_S32_bc32__testmultiplegenomes.RAST.CDS.5502 or Lelliottia_amnigena_S32_bc32__testmultiplegenomes.RAST.CDS.5496 or Lelliottia_amnigena_S32_bc32__testmultiplegenomes.RAST.CDS.5498 | -
R_rxn06672: biotin carboxyl carrier protein carbon dioxide ligase ADP forming | ATP + Bicarbonate + Holocarboxylase (biotin covalent bound to Lys residue of apoC) -> H+ + ADP + Phosphate + Apocarboxylase (Lys residue) | cytosol | 6.3.4.14 | Lelliottia_amnigena_S32_bc32__testmultiplegenomes.RAST.CDS.3276 and Lelliottia_amnigena_S32_bc32__testmultiplegenomes.RAST.CDS.2921 and Lelliottia_amnigena_S32_bc32__testmultiplegenomes.RAST.CDS.3277 | -
R_rxn06673: Acetyl CoA carbon dioxide ligase ADP forming | Acetyl-CoA + Apocarboxylase (Lys residue) -> Malonyl CoA + Holocarboxylase (biotin covalent bound to Lys residue of apoC) | cytosol | 6.4.1.2 | Lelliottia_amnigena_S32_bc32__testmultiplegenomes.RAST.CDS.1649 and (Lelliottia_amnigena_S32_bc32__testmultiplegenomes.RAST.CDS.4439 or Lelliottia_amnigena_S32_bc32__testmultiplegenomes.RAST.CDS.4438) | -